One subsystem of AGORA2 Cutibacterium acnes ERR2221340, a genome-scale metabolic model of Cutibacterium acnes ERR2221340, version 2.01: 18 reactions and 5 genes.

- L-alanyl-L-aspartate + H2O <=> L-alanine + L-aspartate in the cytosol. Hydrolysis of L-alanyl-L-aspartate (EC 3.4.11.23), encoded by (ERR2221340.contigs.RAST.CDS.503 or ERR2221340.contigs.RAST.CDS.398) or ERR2221340.contigs.RAST.CDS.2428 or (ERR2221340.contigs.RAST.CDS.910 or ERR2221340.contigs.RAST.CDS.911) or (ERR2221340.contigs.RAST.CDS.911 or ERR2221340.contigs.RAST.CDS.910). MetaNetX MNXR63966.
- L-alanyl-L-glutamine + H2O <=> L-alanine + L-glutamine in the cytosol. Hydrolysis of L-alanyl-L-glutamine (EC 3.4.11.23), encoded by (ERR2221340.contigs.RAST.CDS.398 or ERR2221340.contigs.RAST.CDS.503) or ERR2221340.contigs.RAST.CDS.2428 or (ERR2221340.contigs.RAST.CDS.910 or ERR2221340.contigs.RAST.CDS.911) or (ERR2221340.contigs.RAST.CDS.911 or ERR2221340.contigs.RAST.CDS.910). MetaNetX MNXR63967.
- L-alanyl-L-glutamate + H2O <=> L-alanine + L-glutamate in the cytosol. Hydrolysis of L-alanyl-L-glutamate (EC 3.4.11.23), encoded by (ERR2221340.contigs.RAST.CDS.503 or ERR2221340.contigs.RAST.CDS.398) or ERR2221340.contigs.RAST.CDS.2428 or (ERR2221340.contigs.RAST.CDS.910 or ERR2221340.contigs.RAST.CDS.911) or (ERR2221340.contigs.RAST.CDS.910 or ERR2221340.contigs.RAST.CDS.911). MetaNetX MNXR46338.
- L-alanylglycine + H2O <=> L-alanine + Glycine in the cytosol. Hydrolysis of L-alanylglycine (EC 3.4.11.23), encoded by (ERR2221340.contigs.RAST.CDS.398 or ERR2221340.contigs.RAST.CDS.503) or ERR2221340.contigs.RAST.CDS.2428 or (ERR2221340.contigs.RAST.CDS.911 or ERR2221340.contigs.RAST.CDS.910) or (ERR2221340.contigs.RAST.CDS.910 or ERR2221340.contigs.RAST.CDS.911). MetaNetX MNXR63968.
- L-alanyl-L-histidine + H2O <=> L-alanine + L-histidine in the cytosol. Hydrolysis of L-alanyl-L-histidine (EC 3.4.11.23), encoded by (ERR2221340.contigs.RAST.CDS.398 or ERR2221340.contigs.RAST.CDS.503) or ERR2221340.contigs.RAST.CDS.2428 or (ERR2221340.contigs.RAST.CDS.911 or ERR2221340.contigs.RAST.CDS.910) or (ERR2221340.contigs.RAST.CDS.911 or ERR2221340.contigs.RAST.CDS.910). MetaNetX MNXR63969.
- L-alanyl-L-leucine + H2O <=> L-alanine + L-leucine in the cytosol. Hydrolysis of L-alanyl-L-leucine (EC 3.4.11.23), encoded by (ERR2221340.contigs.RAST.CDS.398 or ERR2221340.contigs.RAST.CDS.503) or ERR2221340.contigs.RAST.CDS.2428 or (ERR2221340.contigs.RAST.CDS.910 or ERR2221340.contigs.RAST.CDS.911) or (ERR2221340.contigs.RAST.CDS.911 or ERR2221340.contigs.RAST.CDS.910). MetaNetX MNXR14387.
- L-alanyl-L-threonine + H2O <=> L-alanine + L-threonine in the cytosol. Hydrolysis of L-alanyl-L-threonine (EC 3.4.11.23), encoded by (ERR2221340.contigs.RAST.CDS.503 or ERR2221340.contigs.RAST.CDS.398) or ERR2221340.contigs.RAST.CDS.2428 or (ERR2221340.contigs.RAST.CDS.911 or ERR2221340.contigs.RAST.CDS.910) or (ERR2221340.contigs.RAST.CDS.910 or ERR2221340.contigs.RAST.CDS.911). MetaNetX MNXR80879.
- H2O + L-methionyl-L-alanine <=> L-alanine + L-methionine in the cytosol. Hydrolysis of L-methionyl-L-alanine (EC 3.4.11.23), encoded by (ERR2221340.contigs.RAST.CDS.503 or ERR2221340.contigs.RAST.CDS.398) or ERR2221340.contigs.RAST.CDS.2428 or (ERR2221340.contigs.RAST.CDS.911 or ERR2221340.contigs.RAST.CDS.910) or (ERR2221340.contigs.RAST.CDS.910 or ERR2221340.contigs.RAST.CDS.911). MetaNetX MNXR80876.
- Glycyl-L-methionine + H2O <=> Glycine + L-methionine in the cytosol. Hydrolysis of Glycyl-L-methionine (EC 3.4.11.23), encoded by (ERR2221340.contigs.RAST.CDS.398 or ERR2221340.contigs.RAST.CDS.503) or ERR2221340.contigs.RAST.CDS.2428 or (ERR2221340.contigs.RAST.CDS.911 or ERR2221340.contigs.RAST.CDS.910) or (ERR2221340.contigs.RAST.CDS.911 or ERR2221340.contigs.RAST.CDS.910). MetaNetX MNXR63965.
- Glycyl-L-asparagine + H2O <=> L-asparagine + Glycine in the cytosol. Hydrolysis of Glycyl-L-asparagine (EC 3.4.11.23), encoded by (ERR2221340.contigs.RAST.CDS.503 or ERR2221340.contigs.RAST.CDS.398) or ERR2221340.contigs.RAST.CDS.2428 or (ERR2221340.contigs.RAST.CDS.910 or ERR2221340.contigs.RAST.CDS.911) or (ERR2221340.contigs.RAST.CDS.911 or ERR2221340.contigs.RAST.CDS.910). MetaNetX MNXR63971.
- Glycyl-L-aspartate + H2O <=> L-aspartate + Glycine in the cytosol. Hydrolysis of Glycyl-L-aspartate (EC 3.4.11.23), encoded by (ERR2221340.contigs.RAST.CDS.503 or ERR2221340.contigs.RAST.CDS.398) or ERR2221340.contigs.RAST.CDS.2428 or (ERR2221340.contigs.RAST.CDS.911 or ERR2221340.contigs.RAST.CDS.910) or (ERR2221340.contigs.RAST.CDS.910 or ERR2221340.contigs.RAST.CDS.911). MetaNetX MNXR63975.
- Glycyl-L-glutamine + H2O <=> L-glutamine + Glycine in the cytosol. Hydrolysis of Glycyl-L-glutamine (EC 3.4.11.23), encoded by (ERR2221340.contigs.RAST.CDS.503 or ERR2221340.contigs.RAST.CDS.398) or ERR2221340.contigs.RAST.CDS.2428 or (ERR2221340.contigs.RAST.CDS.910 or ERR2221340.contigs.RAST.CDS.911) or (ERR2221340.contigs.RAST.CDS.910 or ERR2221340.contigs.RAST.CDS.911). MetaNetX MNXR63972.
- Glycyl-L-glutamate + H2O <=> L-glutamate + Glycine in the cytosol. Hydrolysis of Glycyl-L-glutamate (EC 3.4.11.23), encoded by (ERR2221340.contigs.RAST.CDS.398 or ERR2221340.contigs.RAST.CDS.503) or ERR2221340.contigs.RAST.CDS.2428 or (ERR2221340.contigs.RAST.CDS.911 or ERR2221340.contigs.RAST.CDS.910) or (ERR2221340.contigs.RAST.CDS.910 or ERR2221340.contigs.RAST.CDS.911). MetaNetX MNXR63973.
- Glycylleucine + H2O <=> Glycine + L-leucine in the cytosol. Hydrolysis of Glycylleucine (EC 3.4.11.2), encoded by (ERR2221340.contigs.RAST.CDS.503 or ERR2221340.contigs.RAST.CDS.398) or ERR2221340.contigs.RAST.CDS.2428 or (ERR2221340.contigs.RAST.CDS.910 or ERR2221340.contigs.RAST.CDS.911) or (ERR2221340.contigs.RAST.CDS.910 or ERR2221340.contigs.RAST.CDS.911). MetaNetX MNXR100349.
- Glycylphenylalanine + H2O <=> Glycine + L-phenylalanine in the cytosol. Hydrolysis of Glycylphenylalanine (EC 3.4.11.2), encoded by (ERR2221340.contigs.RAST.CDS.503 or ERR2221340.contigs.RAST.CDS.398) or ERR2221340.contigs.RAST.CDS.2428 or (ERR2221340.contigs.RAST.CDS.911 or ERR2221340.contigs.RAST.CDS.910) or (ERR2221340.contigs.RAST.CDS.911 or ERR2221340.contigs.RAST.CDS.910). MetaNetX MNXR100357.
- Glycylproline + H2O <=> Glycine + L-proline in the cytosol. Hydrolysis of Prolylglycine (EC 3.4.13.18), encoded by (ERR2221340.contigs.RAST.CDS.503 or ERR2221340.contigs.RAST.CDS.398) or ERR2221340.contigs.RAST.CDS.2428 or (ERR2221340.contigs.RAST.CDS.911 or ERR2221340.contigs.RAST.CDS.910) or (ERR2221340.contigs.RAST.CDS.911 or ERR2221340.contigs.RAST.CDS.910). MetaNetX MNXR100360.
- Glycyl-L-tyrosine + H2O <=> Glycine + L-tyrosine in the cytosol. Hydrolysis of Glycyl-L-tyrosine (EC 3.4.11.23), encoded by (ERR2221340.contigs.RAST.CDS.398 or ERR2221340.contigs.RAST.CDS.503) or ERR2221340.contigs.RAST.CDS.2428 or (ERR2221340.contigs.RAST.CDS.910 or ERR2221340.contigs.RAST.CDS.911) or (ERR2221340.contigs.RAST.CDS.911 or ERR2221340.contigs.RAST.CDS.910). MetaNetX MNXR29607.
- Gly-Cys + H2O => L-cysteine + Glycine in the cytosol. Gly-Cys aminopeptidase, encoded by (ERR2221340.contigs.RAST.CDS.398 or ERR2221340.contigs.RAST.CDS.503) or ERR2221340.contigs.RAST.CDS.2428 or (ERR2221340.contigs.RAST.CDS.911 or ERR2221340.contigs.RAST.CDS.910) or (ERR2221340.contigs.RAST.CDS.910 or ERR2221340.contigs.RAST.CDS.911). MetaNetX MNXR29604.

Genes: ERR2221340.contigs.RAST.CDS.503, ERR2221340.contigs.RAST.CDS.398, ERR2221340.contigs.RAST.CDS.2428, ERR2221340.contigs.RAST.CDS.910, ERR2221340.contigs.RAST.CDS.911

Subsystem: Peptide metabolism